Organism: Campylobacter upsaliensis. Proteins placed by automatic annotation (unreviewed entries).

Sub-pathway: phenylpyruvate from prephenate
Step 1 of 1: prephenate dehydratase (EC 4.2.1.51); chorismate mutase (EC 5.4.99.5). Genes: pheA (CT510_05380, A0A5L4G6C8)
  prephenate + H(+) = 3-phenylpyruvate + CO2 + H2O [RHEA:21648]
  chorismate = prephenate [RHEA:13897]

Pathway: L-phenylalanine biosynthesis (amino-acid biosynthesis) in Campylobacter upsaliensis.
